Pathway: Nicotinate and nicotinamide metabolism - Pantherophis guttatus (corn snake)
KEGG pathway pgut00760
Organism: Pantherophis guttatus (corn snake) (Eukaryotes > Animals > Reptiles > Squamata)
Genes are placed on KEGG's reference pathway by orthology. The organism may not use every step.
Class: Metabolism > Metabolism of cofactors and vitamins

NAD biosynthesis, aspartate => quinolinate => NAD (module M00115, partly present)
Step 1: L-Aspartate => Iminoaspartate. L-Aspartate + NAD+ <=> Iminoaspartate + NADH + H+ (R07410, EC 1.4.1.21). Catalysed by aspartate dehydrogenase: ASPDH (117669049). Alternatively: L-Aspartate + NADP+ <=> Iminoaspartate + NADPH + H+ (R07407, EC 1.4.1.21). Catalysed by aspartate dehydrogenase: ASPDH.
Step 2: Iminoaspartate => Quinolinate. Reaction R04292. No gene is listed for this step.
Step 3: Quinolinate => Nicotinate D-ribonucleotide. Nicotinate D-ribonucleotide + Diphosphate + CO2 <=> Quinolinate + 5-Phospho-alpha-D-ribose 1-diphosphate (R03348, EC 2.4.2.19). Catalysed by nicotinate-nucleotide pyrophosphorylase (carboxylating): QPRT (117666794).
Step 4: Nicotinate D-ribonucleotide <=> Deamino-NAD+. ATP + Nicotinate D-ribonucleotide <=> Diphosphate + Deamino-NAD+ (R03005, EC 2.7.7.1, 2.7.7.18). Catalysed by nicotinamide mononucleotide adenylyltransferase: NMNAT2 (117661120), NMNAT1 (117678120).
Step 5: Deamino-NAD+ => NAD+. ATP + Deamino-NAD+ + L-Glutamine + H2O <=> AMP + Diphosphate + NAD+ + L-Glutamate (R00257, EC 6.3.5.1). Catalysed by NAD+ synthase (glutamine-hydrolysing): NADSYN1 (117665428).

Further reactions
Nicotinate D-ribonucleotide <=> Nicotinate. Nicotinate D-ribonucleotide + Diphosphate + ADP + Orthophosphate <=> Nicotinate + 5-Phospho-alpha-D-ribose 1-diphosphate + ATP + H2O + H+ (R01724, EC 6.3.4.21). Catalysed by nicotinate phosphoribosyltransferase: NAPRT (117666911).
Nicotinate D-ribonucleotide => Nicotinate D-ribonucleoside. Nicotinate D-ribonucleotide + H2O <=> Nicotinate D-ribonucleoside + Orthophosphate (R03346, EC 3.1.3.5). Catalysed by 5'-nucleotidase: NT5C (117660523), NT5C1A (117663260), 117665218, 117673379, NT5C1B (117674259), NT5C2 (117678660), NT5M (117679534), NT5C (132711646); 5'-nucleotidase: NT5E (117660736).
Nicotinate D-ribonucleoside <=> Nicotinate. Nicotinate D-ribonucleoside + Orthophosphate <=> Nicotinate + alpha-D-Ribose 1-phosphate + H+ (R02295, EC 2.4.2.1). Catalysed by purine-nucleoside phosphorylase: PNP (117662191).
Nicotinate D-ribonucleoside => Nicotinate D-ribonucleotide. Nicotinate D-ribonucleotide + ADP <=> Nicotinate D-ribonucleoside + ATP (R03347, EC 2.7.1.173). Catalysed by nicotinamide/nicotinate riboside kinase: NMRK1 (117661433), NMRK2 (117675729).
Deamino-NAD+ => Nicotinate D-ribonucleotide. Deamino-NAD+ + H2O <=> AMP + Nicotinate D-ribonucleotide (R03004, EC 3.6.1.22, 3.6.1.9). Catalysed by ectonucleotide pyrophosphatase/phosphodiesterase family member 1/3: ENPP3 (117666268), 117666270; NAD+ diphosphatase: NUDT13 (117670657), NUDT12 (117674614).
NAD+ => Nicotinamide. NAD+ + H2O <=> Nicotinamide + ADP-ribose (R00102, EC 3.2.2.6). Catalysed by ADP-ribosyl cyclase 1: 117660712; NAD(+) hydrolase SARM1: SARM1 (117669794).
Nicotinamide => 1-Methylnicotinamide. S-Adenosyl-L-methionine + Nicotinamide + H+ <=> S-Adenosyl-L-homocysteine + 1-Methylnicotinamide (R01269, EC 2.1.1.1). Catalysed by nicotinamide N-methyltransferase: 117670156, 117670228, 132712664.
1-Methylnicotinamide => N1-Methyl-4-pyridone-5-carboxamide. 1-Methylnicotinamide + Oxygen + H2O <=> N1-Methyl-4-pyridone-5-carboxamide + Hydrogen peroxide + H+ (R04085, EC 1.2.3.1). Catalysed by aldehyde oxidase: AOX1 (117673209).
1-Methylnicotinamide => N1-Methyl-2-pyridone-5-carboxamide. 1-Methylnicotinamide + Oxygen + H2O <=> N1-Methyl-2-pyridone-5-carboxamide + Hydrogen peroxide + H+ (R08408, EC 1.2.3.1). Catalysed by aldehyde oxidase: AOX1.
NAD+ => Nicotinamide D-ribonucleotide. NAD+ + H2O <=> AMP + Nicotinamide D-ribonucleotide (R00103, EC 3.6.1.22, 3.6.1.9). Catalysed by ectonucleotide pyrophosphatase/phosphodiesterase family member 1/3: ENPP3, 117666270; NAD+ diphosphatase: NUDT13, NUDT12.
Nicotinamide D-ribonucleotide <=> NAD+. ATP + Nicotinamide D-ribonucleotide <=> Diphosphate + NAD+ (R00137, EC 2.7.7.1, 2.7.7.18). Catalysed by nicotinamide mononucleotide adenylyltransferase: NMNAT2, NMNAT1.
NAD+ => NADP+. ATP + NAD+ <=> ADP + NADP+ (R00104, EC 2.7.1.23). Catalysed by NAD+ kinase: NADK (117675837), NADK2 (117679987).
NADP+ => Nicotinamide. NADP+ + Nicotinate <=> Nicotinamide + Nicotinic acid adenine dinucleotide phosphate (R00119, EC 2.4.99.20). Catalysed by ADP-ribosyl cyclase 1: 117660712.
NAD+ => Nicotinamide. NAD+ + Histone N6-acetyl-L-lysine + H2O <=> Nicotinamide + Histone-L-lysine + O-Acetyl-ADP-ribose + H+ (R10633, EC 2.3.1.286). Catalysed by NAD-dependent protein deacetylase sirtuin 1: SIRT1 (117678012); NAD-dependent protein deacetylase sirtuin 2: SIRT2 (117677731); NAD-dependent protein deacetylase sirtuin 3: SIRT3 (117667005); NAD-dependent protein deacetylase/lipoamidase sirtuin 4: SIRT4 (117677899); NAD-dependent protein deacetylase sirtuin 5: SIRT5 (117672520); NAD-dependent protein deacetylase sirtuin 6: SIRT6 (117656238); NAD-dependent protein deacetylase sirtuin 7: SIRT7 (117663047).
NAD+ => Nicotinamide. NAD+ + Protein N6-acetyl-L-lysine + H2O <=> Nicotinamide + Protein lysine + O-Acetyl-ADP-ribose + H+ (R10634, EC 2.3.1.286). Catalysed by NAD-dependent protein deacetylase sirtuin 1: SIRT1; NAD-dependent protein deacetylase sirtuin 2: SIRT2; NAD-dependent protein deacetylase sirtuin 3: SIRT3; NAD-dependent protein deacetylase/lipoamidase sirtuin 4: SIRT4; NAD-dependent protein deacetylase sirtuin 5: SIRT5; NAD-dependent protein deacetylase sirtuin 6: SIRT6; NAD-dependent protein deacetylase sirtuin 7: SIRT7.
NAD+ <=> NADP+. NADPH + NAD+ + H+ <=> NADP+ + NADH + H+ (R13176, EC 7.1.1.1). Catalysed by proton-translocating NAD(P)+ transhydrogenase: 117675734, NNT (117679165).
Nicotinamide D-ribonucleotide <=> Nicotinamide. Nicotinamide D-ribonucleotide + Diphosphate <=> Nicotinamide + 5-Phospho-alpha-D-ribose 1-diphosphate (R01271, EC 2.4.2.12). Catalysed by nicotinamide phosphoribosyltransferase: NAMPT (117675228).
Nicotinamide D-ribonucleotide => Nicotinamide-beta-riboside. Nicotinamide D-ribonucleotide + H2O <=> Nicotinamide-beta-riboside + Orthophosphate (R02323, EC 3.1.3.5). Catalysed by 5'-nucleotidase: NT5C, NT5C1A, 117665218, 117673379, NT5C1B, NT5C2, NT5M; 5'-nucleotidase: NT5E.
Nicotinamide-beta-riboside <=> Nicotinamide. Nicotinamide-beta-riboside + Orthophosphate <=> Nicotinamide + alpha-D-Ribose 1-phosphate (R02294, EC 2.4.2.1). Catalysed by purine-nucleoside phosphorylase: PNP.
Nicotinamide-beta-riboside => Nicotinamide D-ribonucleotide. ATP + Nicotinamide-beta-riboside <=> ADP + Nicotinamide D-ribonucleotide (R02324, EC 2.7.1.22). Catalysed by nicotinamide/nicotinate riboside kinase: NMRK1, NMRK2.

Modules complete in this genome
NAD biosynthesis, tryptophan => quinolinate => NAD (M00912)
